EMBL GEMs Desulfoplanes formicivorans Pf12B: Riboflavin metabolism
Organism: Desulfoplanes formicivorans Pf12B
3 reactions and 2 genes.
The model file names no subsystems; reactions are grouped by the subsystem or pathway that their identifiers have in BiGG, VMH, KEGG or MetaCyc, so a group may be only a fragment of its pathway.

1. ACP1 FMN (ACP1_FMN), EC 3.1.3.2
   FMN + H2O => Phosphate + Riboflavin  (cytosol)
   Genes: WP_069857410.1

2. GTP cyclohydrolase II (GTPCII)
   GTP + 3 H2O => Formate + 2 H+ + Diphosphate + 2 5 Diamino 6 hydroxy 4 5 phosphoribosylamino pyrimidine  (cytosol)

3. Diaminohydroxyphosphoribosylaminopyrimidine deaminase (DHPPDA)
   H+ + H2O + 2 5 Diamino 6 hydroxy 4 5 phosphoribosylamino pyrimidine => 5-Amino-6-(5'-phosphoribosylamino)uracil + Ammonium  (cytosol)
   Genes: WP_083254446.1